AMP biosynthesis via de novo pathway in secondary endosymbiont of Heteropsylla cubana

Class: Purine metabolism. Proteins placed by automatic annotation (unreviewed entries).

Sub-pathway: AMP from IMP
Step 1 of 2: adenylosuccinate synthase (EC 6.3.4.4). Genes: purA (A35E_00224, J3Z5D0)
  IMP + L-aspartate + GTP = N(6)-(1,2-dicarboxyethyl)-AMP + GDP + phosphate + 2 H(+) [RHEA:15753]
Step 2 of 2: adenylosuccinate lyase (EC 4.3.2.2). Genes: A35E_00452 (J3VUD3)
  N(6)-(1,2-dicarboxyethyl)-AMP = fumarate + AMP [RHEA:16853]
  (2S)-2-[5-amino-1-(5-phospho-beta-D-ribosyl)imidazole-4-carboxamido]succinate = 5-amino-1-(5-phospho-beta-D-ribosyl)imidazole-4-carboxamide + fumarate [RHEA:23920]
